Prostate cancer - Hyaena hyaena (striped hyena)
KEGG pathway hhv05215
Organism: Hyaena hyaena (striped hyena) (Eukaryotes > Animals > Mammals > Carnivora)
Projected from a reference pathway through KEGG orthologs, so not all of it need apply to this organism.
Class: Human Diseases > Cancer: specific types

## Interactions and regulation (reference wiring, genes placed by orthology)
GSTP1/120233937 [GSTP] has lost its interaction with 2-Amino-1-methyl-6-phenylimidazo[4,5-b]pyridine.
CDKN1B has lost its interaction with the complex of CDK2 + CCNE2/CCNE1.
The complex of CDK2 + CCNE2/CCNE1 phosphorylates RB1.
PTEN has lost its interaction with Phosphatidylinositol-3,4,5-trisphosphate.
NKX3-1 has lost its interaction with AKT3/AKT2/AKT1.
AKT3/AKT2/AKT1 activates MDM2/120234269 [MDM2], CHUK/IKBKB/IKBKG and MTOR by phosphorylation.
AKT3/AKT2/AKT1 inhibits CASP9, BAD, FOXO1, CDKN1A, CDKN1B and GSK3B by phosphorylation.
CHUK/IKBKB/IKBKG phosphorylates NFKBIA.
MDM2/120234269 [MDM2] inhibits TP53.
GSK3B inhibits ATF4 group (ATF4, CREB1, CREB5, CREB3, CREB3L4, CREB3L1, CREB3L2, CREB3L3) and CTNNB1 by phosphorylation.
ATF4 group inhibits EP300/CREBBP.
EP300/CREBBP has lost its interaction with TP53.
CTNNB1 inhibits EP300/CREBBP.
CTNNB1 activates TCF7 group (TCF7, TCF7L1, TCF7L2, LEF1).
TCF7 group induces expression of CCND1.
E2F1/E2F2/E2F3 dissociates from RB1.
EGF group (EGF, PDGFA, PDGFB, INS, PDGFC, PDGFD, IGF1, TGFA) activates EGFR group (EGFR, FGFR1, PDGFRA, ERBB2, INSRR, IGF1R, PDGFRB, FGFR2).
EGFR group activates PIK3CB group (PIK3CB, PIK3CD, PIK3CA, PIK3R1, PIK3R2, 120247089 [PIK3R1_2_3]) and GRB2.
PIK3CB group activates PDPK1 and AKT3/AKT2/AKT1 via Phosphatidylinositol-3,4,5-trisphosphate.
PDPK1 activates AKT3/AKT2/AKT1 by phosphorylation.
GRB2 activates SOS2/SOS1.
SOS2/SOS1 activates HRAS/KRAS/NRAS.
HRAS/KRAS/NRAS activates BRAF/RAF1/ARAF.
BRAF/RAF1/ARAF activates MAP2K1/MAP2K2 by phosphorylation.
MAP2K1/MAP2K2 activates MAPK1/MAPK3 by phosphorylation.
MAPK1/MAPK3 acts indirectly on AR.
NFKB1/RELA dissociates from NFKBIA.
NFKB1/RELA induces expression of BCL2.
Dihydrotestosterone activates the complex of AR + HSP90AB1/HSP90AA1/HSP90B1.
The complex of AR + HSP90AB1/HSP90AA1/HSP90B1 activates AR.
Testosterone activates the complex of AR + HSP90AB1/HSP90AA1/HSP90B1.
Progesterone/Flutamide/Estradiol-17beta activates the complex of AR + HSP90AB1/HSP90AA1/HSP90B1.

## Genes
PIK3CB (120220979): phosphatidylinositol 4,5-bisphosphate 3-kinase catalytic subunit beta isoform [K00922; EC 2.7.1.153]
PIK3CD (120233608): phosphatidylinositol 4,5-bisphosphate 3-kinase catalytic subunit delta isoform isoform X1 [K00922; EC 2.7.1.153]
PIK3CA (120246696): phosphatidylinositol 4,5-bisphosphate 3-kinase catalytic subunit alpha isoform [K00922; EC 2.7.1.153]
PTEN (120235953): phosphatidylinositol 3,4,5-trisphosphate 3-phosphatase and dual-specificity protein phosphatase PTEN [K01110; EC 3.1.3.16, 3.1.3.48, 3.1.3.67]
PLAT (120233985): tissue-type plasminogen activator [K01343; EC 3.4.21.68]
PLAU (120233712): urokinase-type plasminogen activator [K01348; EC 3.4.21.73]
120223085: stromelysin-1-like [K01394; EC 3.4.24.17]
MMP9 (120243271): matrix metalloproteinase-9 [K01403; EC 3.4.24.35]
CTNNB1 (120230647): catenin beta-1 [K02105]
BAD (120240137): bcl2-associated agonist of cell death [K02158]
BCL2 (120245032): apoptosis regulator Bcl-2 [K02161]
CDK2 (120219963): cyclin-dependent kinase 2 isoform X1 [K02206; EC 2.7.11.22]
NFKB1 (120222817): nuclear factor NF-kappa-B p105 subunit isoform X1 [K02580]
TCF7 (120238500): transcription factor 7 isoform X1 [K02620]
PIK3R1 (120219997): phosphatidylinositol 3-kinase regulatory subunit alpha isoform X1 [K02649]
PIK3R2 (120239233): phosphatidylinositol 3-kinase regulatory subunit beta [K02649]
120247089: phosphoinositide-3-kinase regulatory subunit alpha/beta/delta [K02649]
HRAS (120223392): GTPase HRas isoform X1 [K02833]
GSK3B (120242922): glycogen synthase kinase-3 beta isoform X1 [K03083; EC 2.7.11.26]
SOS2 (120220282): son of sevenless homolog 2 isoform X1 [K03099]
SOS1 (120244628): son of sevenless homolog 1 isoform X1 [K03099]
HSP90AB1 (120231200): heat shock protein HSP 90-beta [K04079]
HSP90AA1 (120244587): heat shock protein HSP 90-alpha [K04079]
EGF (120236138): pro-epidermal growth factor isoform X1 [K04357]
PDGFA (120227991): platelet-derived growth factor subunit A isoform X1 [K04359]
EGFR (120238884): epidermal growth factor receptor isoform X1 [K04361; EC 2.7.10.1]
FGFR1 (120238662): fibroblast growth factor receptor 1 isoform X1 [K04362; EC 2.7.10.1]
PDGFRA (120222584): platelet-derived growth factor receptor alpha [K04363; EC 2.7.10.1]
GRB2 (120228194): growth factor receptor-bound protein 2 [K04364]
BRAF (120232948): serine/threonine-protein kinase B-raf isoform X1 [K04365; EC 2.7.11.1]
RAF1 (120231327): RAF proto-oncogene serine/threonine-protein kinase isoform X1 [K04366; EC 2.7.11.1]
MAP2K1 (120221655): dual specificity mitogen-activated protein kinase kinase 1 [K04368; EC 2.7.12.2]
MAP2K2 (120242086): dual specificity mitogen-activated protein kinase kinase 2 [K04369; EC 2.7.12.2]
MAPK1 (120238830): mitogen-activated protein kinase 1 isoform X1 [K04371; EC 2.7.11.24]
MAPK3 (120242212): mitogen-activated protein kinase 3 isoform X1 [K04371; EC 2.7.11.24]
ATF4 (120235229): cyclic AMP-dependent transcription factor ATF-4 [K04374]
IL1R2 (120245901): interleukin-1 receptor type 2 isoform X1 [K04387]
CASP9 (120229837): caspase-9 isoform X1 [K04399; EC 3.4.22.62]
TP53 (120231386): cellular tumor antigen p53 isoform X1 [K04451]
AKT3 (120235277): RAC-gamma serine/threonine-protein kinase [K04456; EC 2.7.11.1]
AKT2 (120244696): RAC-beta serine/threonine-protein kinase [K04456; EC 2.7.11.1]
AKT1 (120247774): RAC-alpha serine/threonine-protein kinase [K04456; EC 2.7.11.1]
CHUK (120243217): inhibitor of nuclear factor kappa-B kinase subunit alpha isoform X1 [K04467; EC 2.7.11.10]
TCF7L1 (120220478): transcription factor 7-like 1 isoform X1 [K04490]
TCF7L2 (120235337): transcription factor 7-like 2 isoform X1 [K04491]
LEF1 (120236146): lymphoid enhancer-binding factor 1 isoform X1 [K04492]
EP300 (120235007): histone acetyltransferase p300 [K04498; EC 2.3.1.48]
CREBBP (120236454): E1A/CREB-binding protein [K04498; EC 2.3.1.48]
CCND1 (120233874): G1/S-specific cyclin-D1 [K04503]
INS (120226896): insulin [K04526]
GRM1 (120231041): metabotropic glutamate receptor 1 [K04603]
GRM5 (120246249): metabotropic glutamate receptor 5 isoform X1 [K04604]
NFKBIA (120248609): NF-kappa-B inhibitor alpha [K04734]
RELA (120240185): transcription factor p65 [K04735]
ERBB2 (120229105): receptor tyrosine-protein kinase erbB-2 isoform X1 [K05083; EC 2.7.10.1]
INSRR (120244663): insulin receptor-related protein [K05086; EC 2.7.10.1]
IGF1R (120233674): insulin-like growth factor 1 receptor isoform X1 [K05087; EC 2.7.10.1]
PDGFRB (120236611): platelet-derived growth factor receptor beta [K05089; EC 2.7.10.1]
FGFR2 (120244115): fibroblast growth factor receptor 2 isoform X1 [K05093; EC 2.7.10.1]
PDGFC (120223081): platelet-derived growth factor C isoform X1 [K05450]
PDGFD (120246757): platelet-derived growth factor D [K05450]
IGF1 (120245431): insulin-like growth factor I isoform X1 [K05459]
CREB1 (120220409): cyclic AMP-responsive element-binding protein 1 isoform X1 [K05870]
PDPK1 (120241500): 3-phosphoinositide-dependent protein kinase 1 [K06276; EC 2.7.11.1]
RB1 (120220837): retinoblastoma-associated protein [K06618]
E2F3 (120235248): transcription factor E2F3 isoform X1 [K06620]
CDKN1B (120236900): cyclin-dependent kinase inhibitor 1B [K06624]
CDKN1A (120233834): cyclin-dependent kinase inhibitor 1 [K06625]
CCNE2 (120219657): G1/S-specific cyclin-E2 [K06626]
CCNE1 (120231725): G1/S-specific cyclin-E1 [K06626]
120234269: LOW QUALITY PROTEIN: E3 ubiquitin-protein ligase Mdm2-like [K06643; EC 2.3.2.27]
MDM2 (120240795): E3 ubiquitin-protein ligase Mdm2 isoform X1 [K06643; EC 2.3.2.27]
FOXO1 (120234298): forkhead box protein O1 [K07201]
MTOR (120233604): serine/threonine-protein kinase mTOR [K07203; EC 2.7.11.1]
IKBKB (120233999): inhibitor of nuclear factor kappa-B kinase subunit beta [K07209; EC 2.7.11.10]
IKBKG (120226622): NF-kappa-B essential modulator [K07210]
KRAS (120223531): GTPase KRas [K07827]
NRAS (120243068): GTPase NRas [K07828]
AR (120225665): androgen receptor [K08557]
TGFA (120236624): protransforming growth factor alpha isoform X1 [K08774]
ARAF (120219872): serine/threonine-protein kinase A-Raf [K08845; EC 2.7.11.1]
CREB5 (120230339): cyclic AMP-responsive element-binding protein 5 isoform X1 [K09047]
CREB3 (120221289): cyclic AMP-responsive element-binding protein 3 isoform X1 [K09048]
CREB3L4 (120221513): cyclic AMP-responsive element-binding protein 3-like protein 4 isoform X1 [K09048]
CREB3L1 (120228497): cyclic AMP-responsive element-binding protein 3-like protein 1 [K09048]
CREB3L2 (120232978): cyclic AMP-responsive element-binding protein 3-like protein 2 [K09048]
CREB3L3 (120242085): cyclic AMP-responsive element-binding protein 3-like protein 3 [K09048]
ZEB1 (120242745): zinc finger homeobox protein 1 [K09299]
NKX3-1 (120239483): homeobox protein Nkx-3.1 [K09348]
E2F2 (120232903): transcription factor E2F2 [K09389]
ERG (120229997): transcriptional regulator ERG [K09435]
HSP90B1 (120245709): endoplasmin [K09487]
TMPRSS2 (120229673): transmembrane protease serine 2 [K09633; EC 3.4.21.122]
SRD5A2 (120244020): 3-oxo-5-alpha-steroid 4-dehydrogenase 2 [K12344; EC 1.3.1.22]
120236664: folate receptor alpha-like [K13649]
120245128: folate receptor alpha-like [K13649]
FOLR2 (120245129): folate receptor beta [K13649]
120245130: folate receptor beta-like [K13649]
FOLH1B (120246246): putative N-acetylated-alpha-linked acidic dipeptidase isoform X1 [K14592; EC 3.4.17.21]
SLC19A1 (120248666): solute carrier family 19 (folate transporter), member 1 [K14609]
SLC46A1 (120245358): MFS transporter, PCFT/HCP family, solute carrier family 46 (folate transporter), member 1 [K14613]
ETV5 (120238127): ets translocation variant 5 [K15593]
SPINT1 (120232283): kunitz-type protease inhibitor 1 isoform X1 [K15619]
PDGFB (120233377): platelet-derived growth factor subunit B [K17386]
E2F1 (120242807): transcription factor E2F1 [K17454]
GSTP1 (120233931): glutathione S-transferase P [K23790; EC 2.5.1.18]
120233937: glutathione S-transferase P [K23790; EC 2.5.1.18]
